IFT70B: predicted functional interactions
Reactome functional interaction network. Organism: Homo sapiens.

- IFT70B has a predicted functional interaction (classifier score) with B9D2 (0.89), IFT70A (0.98).